Pathway: Sulfur metabolism - Acetobacterium wieringae
KEGG pathway awi00920
Organism: Acetobacterium wieringae (Prokaryotes > Bacteria > Clostridia > Acetobacterium)
Genes are placed on KEGG's reference pathway by orthology. The organism may not use every step.
Only part of this genome's gene assignments is listed here.
Class: Metabolism > Energy metabolism

Sulfur is an essential element for life and the metabolism of organic sulfur compounds plays an important role in the global sulfur cycle. Sulfur occurs in various oxidation states ranging from +6 in sulfate to -2 in sulfide (H2S). Sulfate reduction can occur in both an energy consuming assimilatory pathway and an energy producing dissimilatory pathway. The assimilatory pathway, which is found in a wide range of organisms, produces reduced sulfur compounds for the biosynthesis of S-containing amino acids and does not lead to direct excretion of sulfide. In the dissimilatory pathway, which is restricted to obligatory anaerobic bacterial and archaeal lineages, sulfate (or sulfur) is the terminal electron acceptor of the respiratory chain producing large quantities of inorganic sulfide. Both pathways start from the activation of sulfate by reaction with ATP to form adenylyl sulfate (APS). In the assimilatory pathway APS is converted to 3'-phosphoadenylyl sulfate (PAPS) and then reduced to sulfite, and sulfite is further reduced to sulfide by the assimilatory sulfite reductase. In the dissimilatory pathway APS is directly reduced to sulfite, and sulfite is further reduced to sulfide by the dissimilatory sulfite reductase. The capacity for oxidation of sulfur is quite widespread among bacteria and archaea, comprising phototrophs and chemolithoautotrophs. The SOX (sulfur-oxidation) system is a well-known sulfur oxidation pathway and is found in both photosynthetic and non-photosynthetic sulfur-oxidizing bacteria. Green sulfur bacteria and purple sulfur bacteria carry out anoxygenic photosynthesis with reduced sulfur compounds such as sulfide and elemental sulfur, as well as thiosulfate (in some species with the SOX system), as the electron donor for photoautotrophic growth. In some chemolithoautotrophic sulfur oxidizers (such as Thiobacillus denitrificans), it has been suggested that dissimilatory sulfur reduction enzymes operate in the reverse direction, forming a sulfur oxidation pathway from sulfite to APS and then to sulfate.

Cysteine biosynthesis, serine => cysteine (module M00021, complete in this genome):
1. L-Serine => O-Acetyl-L-serine. L-Serine + Acetyl-CoA <=> O-Acetyl-L-serine + CoA (R00586, EC 2.3.1.30). Catalysed by serine O-acetyltransferase: CHL1_003311.
2. O-Acetyl-L-serine + Hydrogen sulfide => L-Cysteine. O-Acetyl-L-serine + Hydrogen sulfide <=> L-Cysteine + Acetate (R00897, EC 2.5.1.47). Catalysed by cysteine synthase: CHL1_000065, CHL1_002299, cysK (CHL1_002312).

Further reactions:
- Sulfite <=> Hydrogen sulfide. Hydrogen sulfide + 3 NADP+ + 3 H2O <=> Sulfite + 3 NADPH + 3 H+ (R00858, EC 1.8.1.2). Catalysed by anaerobic sulfite reductase subunit C: asrC (CHL1_001998); anaerobic sulfite reductase subunit A: asrA (CHL1_001996); anaerobic sulfite reductase subunit B: asrB (CHL1_001997).
- 3'-Phosphoadenylyl sulfate => Adenylyl sulfate. 3'-Phosphoadenylyl sulfate + H2O <=> Adenylyl sulfate + Orthophosphate (R00508, EC 3.1.3.7). Catalysed by bifunctional oligoribonuclease and PAP phosphatase NrnA: CHL1_001759.
- Sulfite <=> Hydrogen sulfide. Sulfite + 3 NADH + 3 H+ <=> Hydrogen sulfide + 3 NAD+ + 3 H2O (R10146). Catalysed by anaerobic sulfite reductase subunit C: asrC; anaerobic sulfite reductase subunit A: asrA; anaerobic sulfite reductase subunit B: asrB.
- O-Succinyl-L-homoserine + Hydrogen sulfide => Succinate + L-Homocysteine. O-Succinyl-L-homoserine + Hydrogen sulfide <=> L-Homocysteine + Succinate (R01288, EC 2.5.1.48). Catalysed by cystathionine gamma-synthase: CHL1_002295.
- L-Homoserine => O-Succinyl-L-homoserine. Succinyl-CoA + L-Homoserine <=> CoA + O-Succinyl-L-homoserine (R01777, EC 2.3.1.46). Catalysed by homoserine O-succinyltransferase/O-acetyltransferase: metA (CHL1_002302), metA (CHL1_003195).

Modules complete in this genome:
- Cysteine biosynthesis, serine => cysteine (M00021)
